DNA replication in Dichanthelium oligosanthes

Class: Genetic information processing. Proteins placed by automatic annotation (unreviewed entries).

Member: ribonucleoside-diphosphate reductase (EC 1.17.4.1). Genes: BAE44_0012093 (A0A1E5VP56), BAE44_0005330 (A0A1E5W8D9)
  a 2'-deoxyribonucleoside 5'-diphosphate + [thioredoxin]-disulfide + H2O = a ribonucleoside 5'-diphosphate + [thioredoxin]-dithiol [RHEA:23252]
